A KEGG organism pathway
Organism: Aspergillus clavatus (Eukaryotes > Fungi > Ascomycetes > Eurotiomycetes)
Genes are placed on KEGG's reference pathway by orthology. The organism may not use every step.

## Reaction sequence 1
1) D-Galactose <=> alpha-D-Galactose (R10619, EC 5.1.3.3). Catalysed by aldose 1-epimerase: ACLA_033730, ACLA_040950, ACLA_098890.
2) alpha-D-Galactose => alpha-D-Galactose 1-phosphate. ATP + alpha-D-Galactose <=> ADP + alpha-D-Galactose 1-phosphate (R01092, EC 2.7.1.6). Catalysed by galactokinase: ACLA_038170.
3) alpha-D-Galactose 1-phosphate + UDP-glucose <=> UDP-alpha-D-galactose + D-Glucose 1-phosphate. UDP-glucose + alpha-D-Galactose 1-phosphate <=> D-Glucose 1-phosphate + UDP-alpha-D-galactose (R00955, EC 2.7.7.12). Catalysed by UDPglucose--hexose-1-phosphate uridylyltransferase: ACLA_070490.
4) UDP-alpha-D-galactose <=> UDP-glucose. UDP-glucose <=> UDP-alpha-D-galactose (R00291, EC 5.1.3.2). Catalysed by UDP-glucose 4-epimerase: ACLA_013760, ACLA_035830.

## Further reactions
UDP-alpha-D-galactose <=> UDP-alpha-D-galactofuranose (R00505, EC 5.4.99.9). Catalysed by UDP-galactopyranose mutase: ACLA_040530.
D-Tagatose 6-phosphate <=> D-Tagatose 1,6-bisphosphate. D-Tagatose 6-phosphate + ATP <=> D-Tagatose 1,6-bisphosphate + ADP (R03236, EC 2.7.1.11). Catalysed by 6-phosphofructokinase 1: ACLA_078110.
D-Tagatose 6-phosphate <=> D-Tagatose 1,6-bisphosphate. CTP + D-Tagatose 6-phosphate <=> CDP + D-Tagatose 1,6-bisphosphate (R03237, EC 2.7.1.11). Catalysed by 6-phosphofructokinase 1: ACLA_078110.
D-Tagatose 6-phosphate <=> D-Tagatose 1,6-bisphosphate. UTP + D-Tagatose 6-phosphate <=> UDP + D-Tagatose 1,6-bisphosphate (R03238, EC 2.7.1.11). Catalysed by 6-phosphofructokinase 1: ACLA_078110.
D-Tagatose 6-phosphate <=> D-Tagatose 1,6-bisphosphate. ITP + D-Tagatose 6-phosphate <=> IDP + D-Tagatose 1,6-bisphosphate (R03239, EC 2.7.1.11). Catalysed by 6-phosphofructokinase 1: ACLA_078110.
alpha-D-Glucose <=> alpha-D-Glucose 6-phosphate. ATP + alpha-D-Glucose <=> ADP + alpha-D-Glucose 6-phosphate (R01786, EC 2.7.1.1). Catalysed by hexokinase: ACLA_005730, ACLA_068420, ACLA_096650, ACLA_098220.
alpha-D-Galactosyl-(1->3)-1D-myo-inositol <=> D-Galactose + myo-Inositol. alpha-D-Galactosyl-(1->3)-1D-myo-inositol + H2O <=> myo-Inositol + D-Galactose (R01194, EC 3.2.1.22). Catalysed by alpha-galactosidase: ACLA_003130, ACLA_016820, ACLA_044560, ACLA_044620.
Raffinose => Sucrose. Raffinose + H2O <=> D-Galactose + Sucrose (R01103, EC 3.2.1.22). Catalysed by alpha-galactosidase: ACLA_003130, ACLA_016820, ACLA_044560, ACLA_044620.
Melibiose => D-Galactose + D-Glucose. Melibiose + H2O <=> D-Galactose + D-Glucose (R01101, EC 3.2.1.22). Catalysed by alpha-galactosidase: ACLA_003130, ACLA_016820, ACLA_044560, ACLA_044620.
Stachyose => D-Galactose + Raffinose. Stachyose + H2O <=> Raffinose + D-Galactose (R03634, EC 3.2.1.22). Catalysed by alpha-galactosidase: ACLA_003130, ACLA_016820, ACLA_044560, ACLA_044620.
D-Gal alpha 1->6D-Gal alpha 1->6D-Glucose => Melibiose + D-Galactose. D-Gal alpha 1->6D-Gal alpha 1->6D-Glucose + H2O <=> D-Galactose + Melibiose (R05549, EC 3.2.1.22). Catalysed by alpha-galactosidase: ACLA_003130, ACLA_016820, ACLA_044560, ACLA_044620.
D-Glucose 1-phosphate <=> UDP-glucose. UTP + D-Glucose 1-phosphate <=> Diphosphate + UDP-glucose (R00289, EC 2.7.7.9). Catalysed by UTP--glucose-1-phosphate uridylyltransferase: ACLA_065720.
D-Glucose 1-phosphate <=> alpha-D-Glucose 6-phosphate (R00959, EC 5.4.2.2). Catalysed by phosphoglucomutase: ACLA_039720, ACLA_092700.
3-beta-D-Galactosyl-sn-glycerol <=> Glycerol + D-Galactose. 3-beta-D-Galactosyl-sn-glycerol + H2O <=> D-Galactose + Glycerol (R01104, EC 3.2.1.22). Catalysed by alpha-galactosidase: ACLA_003130, ACLA_016820, ACLA_044560, ACLA_044620.
Epimelibiose <=> D-Mannose + D-Galactose. Epimelibiose + H2O <=> D-Mannose + D-Galactose (R01329, EC 3.2.1.22). Catalysed by alpha-galactosidase: ACLA_003130, ACLA_016820, ACLA_044560, ACLA_044620.
Melibiitol <=> D-Sorbitol + D-Galactose. Melibiitol + H2O <=> D-Sorbitol + D-Galactose (R02926, EC 3.2.1.22). Catalysed by alpha-galactosidase: ACLA_003130, ACLA_016820, ACLA_044560, ACLA_044620.

## Other genes on the map
ACLA_076740: F5/8 type

This pathway is Galactose metabolism - Aspergillus clavatus.
KEGG pathway act00052
Class: Metabolism > Carbohydrate metabolism

## Modules complete in this genome
Galactose degradation, Leloir pathway, galactose => alpha-D-glucose-1P (M00632)
UDP-Gal biosynthesis, Gal => UDP-Gal (M00554)
UDP-Galf biosynthesis, UDP-Glc => UDP-Galf (M01004)
